# Methane metabolism - Brasilonema sennae
KEGG pathway bsen00680
Organism: Brasilonema sennae (Prokaryotes > Bacteria > Cyanobacteriota > Brasilonema)
Genes are placed on KEGG's reference pathway by orthology. The organism may not use every step.
Only part of this genome's gene assignments is listed here.
Class: Metabolism > Energy metabolism

[Formaldehyde assimilation, ribulose monophosphate pathway (module M00345, partly present)]
1. D-Ribulose 5-phosphate + Formaldehyde => D-arabino-Hex-3-ulose 6-phosphate. Reaction R05338.
2. D-arabino-Hex-3-ulose 6-phosphate => D-Fructose 6-phosphate. Reaction R05339.
3. D-Fructose 6-phosphate => D-Fructose 1,6-bisphosphate. ATP + D-Fructose 6-phosphate <=> ADP + D-Fructose 1,6-bisphosphate (R00756, EC 2.7.1.11). Catalysed by ATP-dependent phosphofructokinase / diphosphate-dependent phosphofructokinase: DP114_19875.
4. D-Fructose 1,6-bisphosphate <=> D-Glyceraldehyde 3-phosphate. D-Fructose 1,6-bisphosphate <=> Glycerone phosphate + D-Glyceraldehyde 3-phosphate (R01068, EC 4.1.2.13). Catalysed by fructose-bisphosphate aldolase, class II: fba (DP114_06565); fructose-bisphosphate aldolase, class I: DP114_01560.

[Further reactions]
* Glycine => L-Serine. 5,10-Methylenetetrahydrofolate + Glycine + H2O <=> Tetrahydrofolate + L-Serine (R00945, EC 2.1.2.1). Catalysed by glycine hydroxymethyltransferase: glyA (DP114_03625).
* Phosphoenolpyruvate => Oxaloacetate. Orthophosphate + Oxaloacetate <=> H2O + Phosphoenolpyruvate + CO2 (R00345, EC 4.1.1.31). Catalysed by phosphoenolpyruvate carboxylase: DP114_22075.
* Oxaloacetate => (S)-Malate. (S)-Malate + NAD+ <=> Oxaloacetate + NADH + H+ (R00342, EC 1.1.1.37). Catalysed by malate dehydrogenase: mdh (DP114_07580).
* Acetate <=> Acetyl-CoA. ATP + Acetate + CoA <=> AMP + Diphosphate + Acetyl-CoA (R00235, EC 6.2.1.1). Catalysed by acetyl-CoA synthetase: acs (DP114_30160).
* (2R)-O-Phospho-3-sulfolactate => (2R)-3-Sulfolactate. (2R)-O-Phospho-3-sulfolactate + H2O <=> (2R)-3-Sulfolactate + Orthophosphate (R05789, EC 3.1.3.71). Catalysed by 2-phosphosulfolactate phosphatase: DP114_18005.
* (2R)-3-Sulfolactate => 3-Sulfopyruvate. (2R)-3-Sulfolactate + NAD+ <=> 3-Sulfopyruvate + NADH + H+ (R07136, EC 1.1.1.37). Catalysed by malate dehydrogenase: mdh.
* D-Fructose 1,6-bisphosphate => D-Fructose 6-phosphate. D-Fructose 1,6-bisphosphate + H2O <=> D-Fructose 6-phosphate + Orthophosphate (R00762, EC 3.1.3.11). Catalysed by fructose-1,6-bisphosphatase II / sedoheptulose-1,7-bisphosphatase: glpX (DP114_06675).
* L-Serine => 5,10-Methylenetetrahydromethanopterin. L-Serine + 5,6,7,8-Tetrahydromethanopterin <=> 5,10-Methylenetetrahydromethanopterin + Glycine + H2O (R09099, EC 2.1.2.1). Catalysed by glycine hydroxymethyltransferase: glyA.
* S-(Hydroxymethyl)glutathione => S-Formylglutathione. S-(Hydroxymethyl)glutathione + NAD+ <=> S-Formylglutathione + NADH + H+ (R06983, EC 1.1.1.284). Catalysed by S-(hydroxymethyl)glutathione dehydrogenase / alcohol dehydrogenase: DP114_20235.
* S-Formylglutathione => Formate. S-Formylglutathione + H2O <=> Formate + Glutathione (R00527, EC 3.1.2.12). Catalysed by S-formylglutathione hydrolase: fghA (DP114_22530).
